A KEGG organism pathway
Organism: Metarhizium brunneum (Eukaryotes > Fungi > Ascomycetes > Sordariomycetes)
Projected from a reference pathway through KEGG orthologs, so not all of it need apply to this organism.

Reaction sequence 1:
Step 1: trans,trans-Farnesyl diphosphate => Presqualene diphosphate. 2 trans,trans-Farnesyl diphosphate <=> Diphosphate + Presqualene diphosphate (R00702, EC 2.5.1.21). Catalysed by farnesyl-diphosphate farnesyltransferase: G6M90_00g028400 (26245958), G6M90_00g052610 (26246750).
Step 2: Presqualene diphosphate => Squalene. Presqualene diphosphate + NADPH + H+ <=> Diphosphate + Squalene + NADP+ (R02872, EC 2.5.1.21). Catalysed by farnesyl-diphosphate farnesyltransferase: G6M90_00g028400, G6M90_00g052610.
Step 3: Squalene => (S)-2,3-Epoxysqualene. Squalene + Oxygen + [Reduced NADPH---hemoprotein reductase] <=> (S)-2,3-Epoxysqualene + [Oxidized NADPH---hemoprotein reductase] + H2O (R02874, EC 1.14.14.17). Catalysed by squalene monooxygenase: G6M90_00g021650 (26237827).
Step 4: (S)-2,3-Epoxysqualene <=> Lanosterol (R03199, EC 5.4.99.7). Catalysed by lanosterol synthase: ERG7_0 (26244508), ERG7_1 (26245775).
Step 5: Lanosterol => 4,4-Dimethyl-5alpha-cholesta-8,14,24-trien-3beta-ol. Lanosterol + 3 [Reduced NADPH---hemoprotein reductase] + 3 Oxygen <=> 4,4-Dimethyl-5alpha-cholesta-8,14,24-trien-3beta-ol + Formate + 3 [Oxidized NADPH---hemoprotein reductase] + 4 H2O (R05640, EC 1.14.14.154). Catalysed by sterol 14alpha-demethylase: CP51 (26240771), CP51 (26247057).
Step 6: 4,4-Dimethyl-5alpha-cholesta-8,14,24-trien-3beta-ol => 14-Demethyllanosterol. 14-Demethyllanosterol + NADP+ <=> 4,4-Dimethyl-5alpha-cholesta-8,14,24-trien-3beta-ol + NADPH + H+ (R05639, EC 1.3.1.70). Catalysed by Delta14-sterol reductase: ERG24 (26238324), erg-3 (26243184).
Step 7: 14-Demethyllanosterol => 4alpha-Methylzymosterol-4-carboxylate. 14-Demethyllanosterol + 6 Ferrocytochrome b5 + 3 Oxygen + 6 H+ <=> 4alpha-Methylzymosterol-4-carboxylate + 6 Ferricytochrome b5 + 4 H2O (R07509, EC 1.14.18.9). Catalysed by methylsterol monooxygenase: ERG25 (26237582).
Step 8: 4alpha-Methylzymosterol-4-carboxylate => 3-Keto-4-methylzymosterol. 4alpha-Methylzymosterol-4-carboxylate + NADP+ <=> 3-Keto-4-methylzymosterol + NADPH + H+ + CO2 (R07494, EC 1.1.1.170). Catalysed by sterol-4alpha-carboxylate 3-dehydrogenase (decarboxylating): ERG26 (26240868), Nsdhl (26247022).
Step 9: 3-Keto-4-methylzymosterol => 4alpha-Methylzymosterol. 3-Keto-4-methylzymosterol + NADPH + H+ <=> 4alpha-Methylzymosterol + NADP+ (R07495, EC 1.1.1.270). Catalysed by 3-keto steroid reductase: ERG27 (26239690).
Step 10: 4alpha-Methylzymosterol => 4alpha-Carboxy-5alpha-cholesta-8,24-dien-3beta-ol. 4alpha-Methylzymosterol + 6 Ferrocytochrome b5 + 3 Oxygen + 6 H+ <=> 4alpha-Carboxy-5alpha-cholesta-8,24-dien-3beta-ol + 6 Ferricytochrome b5 + 4 H2O (R12403, EC 1.14.18.9). Catalysed by methylsterol monooxygenase: ERG25.
Step 11: 4alpha-Carboxy-5alpha-cholesta-8,24-dien-3beta-ol => Zymosterone. 4alpha-Carboxy-5alpha-cholesta-8,24-dien-3beta-ol + NADP+ <=> Zymosterone + NADPH + H+ + CO2 (R12404, EC 1.1.1.170). Catalysed by sterol-4alpha-carboxylate 3-dehydrogenase (decarboxylating): ERG26, Nsdhl.
Step 12: Zymosterone => Zymosterol. Zymosterone + NADPH + H+ <=> Zymosterol + NADP+ (R12405, EC 1.1.1.270). Catalysed by 3-keto steroid reductase: ERG27.
Step 13: Zymosterol => Fecosterol. S-Adenosyl-L-methionine + Zymosterol <=> S-Adenosyl-L-homocysteine + Fecosterol (R04427, EC 2.1.1.41). Catalysed by sterol 24-C-methyltransferase: erg6_0 (26241702), erg6_1 (26243633).
Step 14: Fecosterol <=> Episterol (R07497). Catalysed by C-8 sterol isomerase: ERG2 (26243404).
Step 15: Episterol => 5-Dehydroepisterol. Episterol + 2 Ferrocytochrome b5 + Oxygen + 2 H+ <=> 5-Dehydroepisterol + 2 Ferricytochrome b5 + 2 H2O (R07491, EC 1.14.19.20). Catalysed by Delta7-sterol 5-desaturase: G6M90_00g071150 (26241976), G6M90_00g058090 (26242798).
Step 16: 5-Dehydroepisterol => Ergosta-5,7,22,24(28)-tetraen-3beta-ol. 5-Dehydroepisterol + NADPH + H+ + Oxygen <=> Ergosta-5,7,22,24(28)-tetraen-3beta-ol + NADP+ + 2 H2O (R07506, EC 1.14.19.41). Catalysed by sterol 22-desaturase: ERG5 (26239210).
Step 17: Ergosta-5,7,22,24(28)-tetraen-3beta-ol => Ergosterol. Ergosterol + NADP+ <=> Ergosta-5,7,22,24(28)-tetraen-3beta-ol + NADPH + H+ (R05641, EC 1.3.1.71). Catalysed by Delta24(24(1))-sterol reductase: sts1_0 (26238855), sts1_1 (26246237).
Step 18: Ergosterol => Vitamin D2. Ergosterol + hn <=> Vitamin D2 (R03677). Non-enzymatic.

Reaction sequence 2 (genes listed for only part of it):
Step 1: trans,trans-Farnesyl diphosphate => Presqualene diphosphate. Reaction R00702 (G6M90_00g028400, G6M90_00g052610), as in step 1 of reaction sequence 1.
Step 2: Presqualene diphosphate => Squalene. Reaction R02872 (G6M90_00g028400, G6M90_00g052610), as in step 2 of reaction sequence 1.
Step 3: Squalene => (S)-2,3-Epoxysqualene. Reaction R02874 (G6M90_00g021650), as in step 3 of reaction sequence 1.
Step 4: (S)-2,3-Epoxysqualene => Lanosterol. Reaction R03199 (ERG7_0, ERG7_1), as in step 4 of reaction sequence 1.
Step 5: Lanosterol => 4,4-Dimethyl-5alpha-cholesta-8,14,24-trien-3beta-ol. Reaction R05640 (CP51), as in step 5 of reaction sequence 1.
Step 6: 4,4-Dimethyl-5alpha-cholesta-8,14,24-trien-3beta-ol => 14-Demethyllanosterol. Reaction R05639 (ERG24, erg-3), as in step 6 of reaction sequence 1.
Step 7: 14-Demethyllanosterol => 4alpha-Methylzymosterol-4-carboxylate. Reaction R07509 (ERG25), as in step 7 of reaction sequence 1.
Step 8: 4alpha-Methylzymosterol-4-carboxylate => 3-Keto-4-methylzymosterol. Reaction R07494 (ERG26, Nsdhl), as in step 8 of reaction sequence 1.
Step 9: 3-Keto-4-methylzymosterol => 4alpha-Methylzymosterol. Reaction R07495 (ERG27), as in step 9 of reaction sequence 1.
Step 10: 4alpha-Methylzymosterol => 4alpha-Carboxy-5alpha-cholesta-8,24-dien-3beta-ol. Reaction R12403 (ERG25), as in step 10 of reaction sequence 1.
Step 11: 4alpha-Carboxy-5alpha-cholesta-8,24-dien-3beta-ol => Zymosterone. Reaction R12404 (ERG26, Nsdhl), as in step 11 of reaction sequence 1.
Step 12: Zymosterone => Zymosterol. Reaction R12405 (ERG27), as in step 12 of reaction sequence 1.
Step 13: Zymosterol <=> 5alpha-Cholest-8-en-3beta-ol. Reaction R07498. No gene is listed for this step.
Step 14: 5alpha-Cholest-8-en-3beta-ol => Lathosterol. Lathosterol <=> 5alpha-Cholest-8-en-3beta-ol (R03353, EC 5.3.3.5). Catalysed by cholestenol Delta-isomerase: Ebp_0 (26243970), Ebp_1 (26244990).
Step 15: Lathosterol => 7-Dehydrocholesterol. Lathosterol + 2 Ferrocytochrome b5 + Oxygen + 2 H+ <=> 7-Dehydrocholesterol + 2 Ferricytochrome b5 + 2 H2O (R07215, EC 1.14.19.20). Catalysed by Delta7-sterol 5-desaturase: G6M90_00g071150, G6M90_00g058090.
Step 16: 7-Dehydrocholesterol => Cholesterol. Reaction R01451 or R01456. No gene is listed for this step.

Further reactions:
- Cycloartenol => 24-Methylidenecycloartanol. Cycloartenol + S-Adenosyl-L-methionine <=> 24-Methylidenecycloartanol + S-Adenosyl-L-homocysteine (R07481, EC 2.1.1.41). Catalysed by sterol 24-C-methyltransferase: erg6_0, erg6_1.
- Obtusifoliol => 4alpha-Methyl-5alpha-ergosta-8,14,24(28)-trien-3beta-ol. Obtusifoliol + 3 [Reduced NADPH---hemoprotein reductase] + 3 Oxygen <=> 4alpha-Methyl-5alpha-ergosta-8,14,24(28)-trien-3beta-ol + Formate + 3 [Oxidized NADPH---hemoprotein reductase] + 4 H2O (R05731, EC 1.14.14.154). Catalysed by sterol 14alpha-demethylase: CP51.
- 4alpha-Methyl-5alpha-ergosta-8,14,24(28)-trien-3beta-ol => 4alpha-Methylfecosterol. 4alpha-Methyl-5alpha-ergosta-8,14,24(28)-trien-3beta-ol + NADPH + H+ <=> 4alpha-Methylfecosterol + NADP+ (R07483, EC 1.3.1.70). Catalysed by Delta14-sterol reductase: ERG24, erg-3.
- 4alpha-Methylfecosterol <=> 24-Methylenelophenol (R07484, EC 5.3.3.5). Catalysed by cholestenol Delta-isomerase: Ebp_0, Ebp_1.
- Delta7-Avenasterol => 5-Dehydroavenasterol. Delta7-Avenasterol + 2 Ferrocytochrome b5 + Oxygen + 2 H+ <=> 5-Dehydroavenasterol + 2 Ferricytochrome b5 + 2 H2O (R07486, EC 1.14.19.20). Catalysed by Delta7-sterol 5-desaturase: G6M90_00g071150, G6M90_00g058090.
- Episterol => 5,7,24(28)-Ergostatrienol. Episterol + 2 Ferrocytochrome b5 + Oxygen + 2 H+ <=> 5,7,24(28)-Ergostatrienol + 2 Ferricytochrome b5 + 2 H2O (R07505). Catalysed by Delta7-sterol 5-desaturase: G6M90_00g071150, G6M90_00g058090.
- Lanosterol => 4,4-Dimethyl-5alpha-cholesta-8,14,24-trien-3beta-ol. Lanosterol + 6 Reduced ferredoxin + 6 H+ + 3 Oxygen <=> 4,4-Dimethyl-5alpha-cholesta-8,14,24-trien-3beta-ol + Formate + 6 Oxidized ferredoxin + 4 H2O (R12323, EC 1.14.15.36). Catalysed by sterol 14alpha-demethylase: CP51.
- Zymosterol <=> 5alpha-Cholesta-7,24-dien-3beta-ol (R04804, EC 5.3.3.5). Catalysed by cholestenol Delta-isomerase: Ebp_0, Ebp_1.
- Cholesterol <=> Cholesterol ester. Acyl-CoA + Cholesterol <=> CoA + Cholesterol ester (R01461, EC 2.3.1.26). Catalysed by sterol O-acyltransferase: G6M90_00g045170 (26242018), ARE2 (26246515).
- Cholesterol ester => Cholesterol. Cholesterol ester + H2O <=> Cholesterol + Fatty acid (R01462, EC 3.1.1.13). Catalysed by lysosomal acid lipase/cholesteryl ester hydrolase: G6M90_00g060590 (26243040); TAG lipase / steryl ester hydrolase / phospholipase A2 / LPA acyltransferase: TGL5 (26246467).

This pathway is Steroid biosynthesis - Metarhizium brunneum.
KEGG pathway mbrn00100
Class: Metabolism > Lipid metabolism

Modules complete in this genome:
- Ergocalciferol biosynthesis, FPP => ergosterol/ergocalciferol (M00102)
